Pathway: Autophagy - other - Puccinia striiformis f. sp. tritici (wheat yellow rust fungus)
KEGG pathway pstr04136
Organism: Puccinia striiformis f. sp. tritici (wheat yellow rust fungus) (Eukaryotes > Fungi > Basidiomycetes > Pucciniomycetes)
Projected from a reference pathway through KEGG orthologs, so not all of it need apply to this organism.
Class: Cellular Processes > Transport and catabolism

## Interactions and regulation (reference wiring, genes placed by orthology)
- Pst134EA_000076 [MTOR]/Pst134EA_031788 [MTOR] binds Pst134EA_002684 [MLST8].
- The complex of Pst134EA_000076 [MTOR]/Pst134EA_031788 [MTOR] + Pst134EA_002684 [MLST8] inhibits Pst134EA_030168 [ATG101]/Pst134EA_031625 [ATG101] by phosphorylation.
- The complex of Pst134EA_000076 [MTOR]/Pst134EA_031788 [MTOR] + Pst134EA_002684 [MLST8] activates Pst134EA_025665 [IGBP1].
- Pst134EA_025665 [IGBP1] activates Pst134EA_027952 [PPP2C].
- Pst134EA_027952 [PPP2C] inhibits Pst134EA_030168 [ATG101]/Pst134EA_031625 [ATG101] by dephosphorylation.
- Pst134EA_005134 [PIK3C3] activates 1-Phosphatidyl-D-myo-inositol by phosphorylation.
- Pst134EA_000516 [ATG10L] activates Pst134EA_006844 [ATG12].
- Pst134EA_009289 [ATG5] binds Pst134EA_006844 [ATG12].
- The complex of Pst134EA_006844 [ATG12] + Pst134EA_009289 [ATG5] indirectly activates Pst134EA_028960 [GABARAP].
- The complex of Pst134EA_006844 [ATG12] + Pst134EA_009289 [ATG5] activates Pst134EA_009778 [ATG3].
- Pst134EA_009778 [ATG3] activates Pst134EA_028960 [GABARAP].
- Pst134EA_006894 [ATG7] activates Pst134EA_006844 [ATG12] and Pst134EA_028960 [GABARAP].

## Genes
- Pst134EA_000076: hypothetical protein [K07203; EC 2.7.11.1]
- Pst134EA_031788: uncharacterized protein [K07203; EC 2.7.11.1]
- Pst134EA_002684: hypothetical protein [K08266]
- Pst134EA_030168: hypothetical protein [K19730]
- Pst134EA_031625: uncharacterized protein [K19730]
- Pst134EA_025665: hypothetical protein [K17606]
- Pst134EA_027952: hypothetical protein [K04382; EC 3.1.3.16]
- Pst134EA_015966: hypothetical protein [K17908]
- Pst134EA_015975: hypothetical protein [K17908]
- Pst134EA_004600: hypothetical protein [K08334]
- Pst134EA_005134: hypothetical protein [K00914; EC 2.7.1.137]
- Pst134EA_024154: hypothetical protein [K08333; EC 2.7.11.1]
- Pst134EA_006844: hypothetical protein [K08336]
- Pst134EA_009289: hypothetical protein [K08339]
- Pst134EA_006894: hypothetical protein [K08337]
- Pst134EA_000516: hypothetical protein [K17888]
- Pst134EA_009778: hypothetical protein [K08343]
- Pst134EA_028960: hypothetical protein [K08341]
